Coenzyme F420 biosynthesis in Catellatospora coxensis

Class: Cofactor biosynthesis. Proteins placed by automatic annotation (unreviewed entries).

Member: phosphoenolpyruvate guanylyltransferase (EC 2.7.7.105). Genes: cofC (Cco03nite_46640, A0A8J3KYU1)
  phosphoenolpyruvate + GTP + H(+) = enolpyruvoyl-2-diphospho-5'-guanosine + diphosphate [RHEA:30519]
